Type IV secretion system in Natrarchaeobaculum aegyptiacum JWNM-HA 15

Genome GCF_002156705.1 (Euryarchaeota); 1 of 18 orthologous groups present.

- VirB11, Type IV secretion system ATPase VirB11/Archaellum biosynthesis ATPase ArlI/FlaI (COG0630): B1756_RS03295 (WP_086887260.1, 1342 aa), B1756_RS03775 (WP_086887346.1, 557 aa), B1756_RS14870 (WP_086889254.1, 596 aa)
Not found in this genome: VirB1 (COG6031), VirB2 (COG3838), VirB3 (COG3702), VirB4 (COG3451), VirB5 (COG6032), VirB6 (COG3704), VirB7 (COG6033), VirB8 (COG3736), VirB9 (COG3504), VirB10 (COG2948), VirD2 (COG3843), VirD4 (COG3505), VirJ (COG3946), TraF (COG4959), TrbD (COG5268), TrbF (COG3701), TrbL (COG3846)
